Chloroalkane and chloroalkene degradation - Spiribacter curvatus
KEGG pathway spiu00625
Organism: Spiribacter curvatus (Prokaryotes > Bacteria > other Gammaproteobacteria > Spiribacter)
Genes are placed on KEGG's reference pathway by orthology. The organism may not use every step.
Class: Metabolism > Xenobiotics biodegradation and metabolism

[Reactions]
* Chloroacetic acid => Glycolate. Chloroacetic acid + H2O <=> Glycolate + Hydrochloric acid (R05287, EC 3.8.1.2). Catalysed by 2-haloacid dehalogenase: SPICUR_00800.
* trans-3-Chloro-2-propene-1-ol => trans-3-Chloroallyl aldehyde. trans-3-Chloro-2-propene-1-ol + NAD+ <=> trans-3-Chloroallyl aldehyde + NADH + H+ (R05233, EC 1.1.1.1). Catalysed by S-(hydroxymethyl)glutathione dehydrogenase / alcohol dehydrogenase: SPICUR_00845.
* cis-3-Chloro-2-propene-1-ol => cis-3-Chloroallyl aldehyde. cis-3-Chloro-2-propene-1-ol + NAD+ <=> cis-3-Chloroallyl aldehyde + NADH + H+ (R05234, EC 1.1.1.1). Catalysed by S-(hydroxymethyl)glutathione dehydrogenase / alcohol dehydrogenase: SPICUR_00845.
